# Exopolysaccharide biosynthesis - Mammaliicoccus vitulinus
KEGG pathway mvt00543
Organism: Mammaliicoccus vitulinus (Prokaryotes > Bacteria > Bacilli > Mammaliicoccus)
The steps and any description are KEGG's general ones. This genome's genes are matched to them by orthology.
Class: Metabolism > Glycan biosynthesis and metabolism

Genes
* I6J10_01115: undecaprenyl/decaprenyl-phosphate alpha-N-acetylglucosaminyl 1-phosphate transferase [K02851; EC 2.7.8.33, 2.7.8.35]
* cysE (I6J10_11870): serine O-acetyltransferase [K00640; EC 2.3.1.30]
